Multi-process regulation > circadian clock system > evening element regulation > Evening Complex (EC)
Quercus lobata, MapMan bin assignment (PLAZA 5.0)

Identifier: 27.1.6.3
Parent bin: Multi-process regulation > circadian clock system > evening element regulation
Child terms with annotated genes: Multi-process regulation > circadian clock system > evening element regulation > Evening Complex (EC) > component LUX (2); Multi-process regulation > circadian clock system > evening element regulation > Evening Complex (EC) > component ELF3 (3); Multi-process regulation > circadian clock system > evening element regulation > Evening Complex (EC) > component ELF4 (4)

Multi-process regulation > circadian clock system > evening element regulation > Evening Complex (EC) > component LUX (2):
- LOC115953574 (Homeodomain-like superfamily protein)
- BOA (Homeodomain-like superfamily protein)

Multi-process regulation > circadian clock system > evening element regulation > Evening Complex (EC) > component ELF3 (3):
- LOC115991597 (ELF3-like protein 2)
- LOC115992126 (ELF3-like protein 2)
- QL02p001764

Multi-process regulation > circadian clock system > evening element regulation > Evening Complex (EC) > component ELF4 (4):
QL08p063151, QL05p007842, LOC115976032, LOC115989586
